One subsystem of AGORA2 Bacteroides coprosuis DSM 18011, a genome-scale metabolic model of Bacteroides coprosuis DSM 18011, version 2.01: 3 reactions and 4 genes.

1. Acetyl Coenzyme A Carboxylase, EC 6.4.1.2
   Acetyl-CoA + ATP + Bicarbonate → ADP + H+ + Malonyl-CoA + phosphate  (cytosol)
   Rhea 11311; KEGG R00742; MetaNetX MNXR95219

2. Malonyl Coenzyme A-Acp Transacylase, EC 2.3.1.85
   acyl carrier protein + Malonyl-CoA ⇌ CoA + Malonyl-[acyl-carrier protein]  (cytosol)
   Genes: BCOP_RS07225
   MetaNetX MNXR35619

3. Acetyl Coenzyme A Acp Transacylase, EC 2.3.1.38
   acyl carrier protein + Acetyl-CoA ⇌ Acetyl-ACP + CoA  (cytosol)
   Genes: unknown gene and (BCOP_RS11980 or BCOP_RS01940 or BCOP_RS11990)
   MetaNetX MNXR35617

Subsystem: Fatty acid oxidation